A KEGG organism pathway
Organism: Pseudomonas taetrolens (Prokaryotes > Bacteria > other Gammaproteobacteria > Pseudomonas)
The steps and any description are KEGG's general ones. This genome's genes are matched to them by orthology.

[Reactions]
Androstenedione => Androsta-1,4-diene-3,17-dione. Androstenedione + Acceptor <=> Androsta-1,4-diene-3,17-dione + Reduced acceptor (R09884, EC 1.3.99.4). Catalysed by 3-oxosteroid 1-dehydrogenase: kstD_3 (NCTC10697_02063).
Androsta-1,4-diene-3,17-dione => 9alpha-Hydroxyandrosta-1,4-diene-3,17-dione. Androsta-1,4-diene-3,17-dione + 2 Reduced ferredoxin + 2 H+ + Oxygen <=> 9alpha-Hydroxyandrosta-1,4-diene-3,17-dione + 2 Oxidized ferredoxin + H2O (R09860, EC 1.14.15.30). Catalysed by 3-ketosteroid 9alpha-monooxygenase subunit A: kshA (NCTC10697_01839); 3-ketosteroid 9alpha-monooxygenase subunit B: hmp_2 (NCTC10697_02066).
3-Hydroxy-9,10-secoandrosta-1,3,5(10)-triene-9,17-dione => 3,4-Dihydroxy-9,10-secoandrosta-1,3,5(10)-triene-9,17-dione. 3-Hydroxy-9,10-secoandrosta-1,3,5(10)-triene-9,17-dione + Reduced FMN + Oxygen <=> 3,4-Dihydroxy-9,10-secoandrosta-1,3,5(10)-triene-9,17-dione + FMN + H2O (R09819, EC 1.14.14.12). Catalysed by 3-hydroxy-9,10-secoandrosta-1,3,5(10)-triene-9,17-dione monooxygenase: hsaA_3 (NCTC10697_02062); 3-hydroxy-9,10-secoandrosta-1,3,5(10)-triene-9,17-dione monooxygenase reductase component: C1-hpah (NCTC10697_02059), hsaB_2 (NCTC10697_02518).
3,4-Dihydroxy-9,10-secoandrosta-1,3,5(10)-triene-9,17-dione => 3-Hydroxy-5,9,17-trioxo-4,5:9,10-disecoandrosta-1(10),2-dien-4-oate. 3,4-Dihydroxy-9,10-secoandrosta-1,3,5(10)-triene-9,17-dione + Oxygen <=> 3-Hydroxy-5,9,17-trioxo-4,5:9,10-disecoandrosta-1(10),2-dien-4-oate (R04597, EC 1.13.11.25). Catalysed by 3,4-dihydroxy-9,10-secoandrosta-1,3,5(10)-triene-9,17-dione 4,5-dioxygenase: hsaC (NCTC10697_02092).
3-Hydroxy-5,9,17-trioxo-4,5:9,10-disecoandrosta-1(10),2-dien-4-oate => 3-[(3aS,4S,7aS)-7a-Methyl-1,5-dioxo-octahydro-1H-inden-4-yl]propanoate. 3-Hydroxy-5,9,17-trioxo-4,5:9,10-disecoandrosta-1(10),2-dien-4-oate + H2O <=> 3-[(3aS,4S,7aS)-7a-Methyl-1,5-dioxo-octahydro-1H-inden-4-yl]propanoate + (2Z,4Z)-2-Hydroxyhexa-2,4-dienoate (R09883, EC 3.7.1.17). Catalysed by 4,5:9,10-diseco-3-hydroxy-5,9,17-trioxoandrosta-1(10),2-diene-4-oate hydrolase: mhpC (NCTC10697_02081).
3-[(3aS,4S,7aS)-7a-Methyl-1,5-dioxo-octahydro-1H-inden-4-yl]propanoate => 3-[(3aS,4S,7aS)-7a-Methyl-1,5-dioxo-octahydro-1H-inden-4-yl]propanoyl-CoA. ATP + 3-[(3aS,4S,7aS)-7a-Methyl-1,5-dioxo-octahydro-1H-inden-4-yl]propanoate + CoA <=> AMP + Diphosphate + 3-[(3aS,4S,7aS)-7a-Methyl-1,5-dioxo-octahydro-1H-inden-4-yl]propanoyl-CoA (R10769, EC 6.2.1.41). Catalysed by HIP---CoA ligase: fadD_1 (NCTC10697_02067).
3-[(3aS,4S,7aS)-7a-Methyl-1,5-dioxo-octahydro-1H-inden-4-yl]propanoyl-CoA <=> 3-[(3aS,4S,5R,7aS)-5-Hydroxy-7a-methyl-1-oxooctahydro-1H-inden-4-yl]propanoyl-CoA (R13475, EC 1.1.-.-). Catalysed by hydroxylacyl dehydrogenase: fabG_4 (NCTC10697_01830).
3-[(3aS,4S,5R,7aS)-5-Hydroxy-7a-methyl-1-oxooctahydro-1H-inden-4-yl]propanoyl-CoA => (2E)-3-[(3aS,4S,5R,7aS)-5-Hydroxy-7a-methyl-1-oxooctahydro-1H-inden-4-yl]prop-2-enoyl-CoA. 3-[(3aS,4S,5R,7aS)-5-Hydroxy-7a-methyl-1-oxooctahydro-1H-inden-4-yl]propanoyl-CoA + Acceptor <=> (2E)-3-[(3aS,4S,5R,7aS)-5-Hydroxy-7a-methyl-1-oxooctahydro-1H-inden-4-yl]prop-2-enoyl-CoA + Reduced acceptor (R13476, EC 1.3.99.-). Catalysed by 5OH-HIP-CoA dehydrogenase: acdA_1 (NCTC10697_01823); 5OH-HIP-CoA dehydrogenase: NCTC10697_01822.
(2E)-3-[(3aS,4S,5R,7aS)-5-Hydroxy-7a-methyl-1-oxooctahydro-1H-inden-4-yl]prop-2-enoyl-CoA => 3-[(3aS,4S,5R,7aS)-5-Hydroxy-7a-methyl-1-oxooctahydro-1H-inden-4-yl]-3-hydroxypropanoyl-CoA. (2E)-3-[(3aS,4S,5R,7aS)-5-Hydroxy-7a-methyl-1-oxooctahydro-1H-inden-4-yl]prop-2-enoyl-CoA + H2O <=> 3-[(3aS,4S,5R,7aS)-5-Hydroxy-7a-methyl-1-oxooctahydro-1H-inden-4-yl]-3-hydroxypropanoyl-CoA (R13477, EC 4.2.1.-). Catalysed by enoyl-CoA hydratase: NCTC10697_01831.
3-[(3aS,4S,5R,7aS)-5-Hydroxy-7a-methyl-1-oxooctahydro-1H-inden-4-yl]-3-hydroxypropanoyl-CoA <=> 3-[(3aS,4S,5R,7aS)-5-Hydroxy-7a-methyl-1-oxooctahydro-1H-inden-4-yl]-3-oxopropanoyl-CoA (R13478). Catalysed by 3-hydroxyl acyl-CoA dehydrogenase: NCTC10697_01829.
3-[(3aS,4S,5R,7aS)-5-Hydroxy-7a-methyl-1-oxooctahydro-1H-inden-4-yl]-3-oxopropanoyl-CoA => Acetyl-CoA + (3aS,4S,5R,7aS)-5-Hydroxy-7a-methyl-1-oxooctahydro-1H-indene-4-carboxyl-CoA. 3-[(3aS,4S,5R,7aS)-5-Hydroxy-7a-methyl-1-oxooctahydro-1H-inden-4-yl]-3-oxopropanoyl-CoA + CoA <=> (3aS,4S,5R,7aS)-5-Hydroxy-7a-methyl-1-oxooctahydro-1H-indene-4-carboxyl-CoA + Acetyl-CoA (R13479, EC 2.3.1.16). Catalysed by acetyl-CoA acyltransferase: fadA_1 (NCTC10697_01331), pcaF_2 (NCTC10697_01828), fadA_2 (NCTC10697_01832).
(3aS,4S,5R,7aS)-5-Hydroxy-7a-methyl-1-oxooctahydro-1H-indene-4-carboxyl-CoA <=> (7aS)-7a-Methyl-1,5-dioxo-2,3,5,6,7,7a-hexahydro-1H-indene-4-carboxyl-CoA (R13480). Catalysed by hydroxylacyl dehydrogenase: fabG_4; acyl-CoA dehydrogenase: NCTC10697_02096.
(7aS)-7a-Methyl-1,5-dioxo-2,3,5,6,7,7a-hexahydro-1H-indene-4-carboxyl-CoA => (3R)-2-(2-carboxyethyl)-3-methyl-6-oxocyclohex-1-ene-1-carboxyl-CoA. (7aS)-7a-Methyl-1,5-dioxo-2,3,5,6,7,7a-hexahydro-1H-indene-4-carboxyl-CoA + H2O <=> (3R)-2-(2-carboxyethyl)-3-methyl-6-oxocyclohex-1-ene-1-carboxyl-CoA (R13481, EC 4.1.-.-). Catalysed by HIEC-CoA hydrolase: caiD_1 (NCTC10697_01825).
(3R)-2-(2-carboxyethyl)-3-methyl-6-oxocyclohex-1-ene-1-carboxyl-CoA => 9-Carboxy-6-methyl-3,7-dioxononanoyl-CoA. (3R)-2-(2-carboxyethyl)-3-methyl-6-oxocyclohex-1-ene-1-carboxyl-CoA + H2O <=> 9-Carboxy-6-methyl-3,7-dioxononanoyl-CoA (R13482, EC 4.1.-.-). Catalysed by COCHEA-CoA hydrolase alpha subunit: gctA (NCTC10697_02093); COCHEA-CoA hydrolase beta subunit: catJ (NCTC10697_02094).
9-Carboxy-6-methyl-3,7-dioxononanoyl-CoA => Acetyl-CoA + 7-Carboxy-4-methyl-5-oxoheptanoyl-CoA. 9-Carboxy-6-methyl-3,7-dioxononanoyl-CoA + CoA <=> 7-Carboxy-4-methyl-5-oxoheptanoyl-CoA + Acetyl-CoA (R13483, EC 2.3.1.16). Catalysed by acetyl-CoA acyltransferase: fadA_1, pcaF_2, fadA_2.
7-Carboxy-4-methyl-5-oxoheptanoyl-CoA => (2E)-7-Carboxy-4-methyl-5-oxohept-2-enoyl-CoA. 7-Carboxy-4-methyl-5-oxoheptanoyl-CoA + Acceptor <=> (2E)-7-Carboxy-4-methyl-5-oxohept-2-enoyl-CoA + Reduced acceptor (R13484, EC 1.3.99.-). Catalysed by acyl-CoA dehydrogenase: NCTC10697_01826; acyl-CoA dehydrogenase: NCTC10697_01827.
(2E)-7-Carboxy-4-methyl-5-oxohept-2-enoyl-CoA => 7-Carboxy-3-hydroxy-4-methyl-5-oxoheptanoyl-CoA. (2E)-7-Carboxy-4-methyl-5-oxohept-2-enoyl-CoA + H2O <=> 7-Carboxy-3-hydroxy-4-methyl-5-oxoheptanoyl-CoA (R13485, EC 4.2.1.-). Catalysed by enoyl-CoA hydratase: fcbB2_1 (NCTC10697_02095).
(25S)-3-Oxocholest-4-en-26-oyl-CoA => 3-Oxocholest-4,24-dien-26-oyl-CoA. (25S)-3-Oxocholest-4-en-26-oyl-CoA + Acceptor <=> 3-Oxocholest-4,24-dien-26-oyl-CoA + Reduced acceptor (R13463, EC 1.3.99.-). Catalysed by 3-oxocholest-4-en-26-oyl-CoA dehydrogenase alpha subunit: NCTC10697_02074; 3-oxocholest-4-en-26-oyl-CoA dehydrogenase beta subunit: NCTC10697_02071.
Testosterone => Androstenedione. Testosterone + NAD+ <=> Androstenedione + NADH + H+ (R01836, EC 1.1.1.51). Catalysed by 3(or 17)beta-hydroxysteroid dehydrogenase: NCTC10697_02065.
Testosterone => Androstenedione. Testosterone + NADP+ <=> Androstenedione + NADPH + H+ (R01838, EC 1.1.1.51). Catalysed by 3(or 17)beta-hydroxysteroid dehydrogenase: NCTC10697_02065.
2-Hydroxy-cis-hex-2,4-dienoate => 4-Hydroxy-2-oxohexanoic acid. 2-Hydroxy-cis-hex-2,4-dienoate + H2O <=> 4-Hydroxy-2-oxohexanoic acid (R05864, EC 4.2.1.132). Catalysed by 2-oxopent-4-enoate/cis-2-oxohex-4-enoate hydratase: xylJ (NCTC10697_02057).
4-Hydroxy-2-oxohexanoic acid => Pyruvate + Propanal. Propanal + Pyruvate <=> 4-Hydroxy-2-oxohexanoic acid (R05298, EC 4.1.3.43). Catalysed by 4-hydroxy-2-oxovalerate/4-hydroxy-2-oxohexanoate aldolase: bphI (NCTC10697_02055).
Propanal <=> Propanoyl-CoA. Propanal + NAD+ + CoA <=> Propanoyl-CoA + NADH + H+ (R09097, EC 1.2.1.87). Catalysed by acetaldehyde/propanal dehydrogenase: bphJ (NCTC10697_02056).
Epiandrosterone => 5alpha-Androstane-3,17-dione. Epiandrosterone + NAD+ <=> 5alpha-Androstane-3,17-dione + NADH + H+ (R09956, EC 1.1.1.51). Catalysed by 3(or 17)beta-hydroxysteroid dehydrogenase: NCTC10697_02065.
5alpha-Androstane-3,17-dione => Androstenedione. 5alpha-Androstane-3,17-dione + Acceptor <=> Androstenedione + Reduced acceptor (R01834, EC 1.3.99.5). Catalysed by 3-oxo-5alpha-steroid 4-dehydrogenase: ifcA_1 (NCTC10697_02064).
Dehydroepiandrosterone => 5-Androstene-3,17-dione. Dehydroepiandrosterone + NAD+ <=> 5-Androstene-3,17-dione + NADH + H+ (R09957, EC 1.1.1.51). Catalysed by 3(or 17)beta-hydroxysteroid dehydrogenase: NCTC10697_02065.
3,24-Dioxocholest-4-en-26-oyl-CoA => Propanoyl-CoA + 3-Oxochol-4-en-24-oyl-CoA. 3,24-Dioxocholest-4-en-26-oyl-CoA + CoA <=> 3-Oxochol-4-en-24-oyl-CoA + Propanoyl-CoA (R13467, EC 2.3.1.16). Catalysed by acetyl-CoA acyltransferase: fadA_1, pcaF_2, fadA_2.
3,22-Dioxochol-4-en-24-oyl-CoA => Acetyl-CoA + 3-Oxopregnene-20-carboxyl-CoA. 3,22-Dioxochol-4-en-24-oyl-CoA + CoA <=> 3-Oxopregnene-20-carboxyl-CoA + Acetyl-CoA (R13471, EC 2.3.1.16). Catalysed by acetyl-CoA acyltransferase: fadA_1, pcaF_2, fadA_2.
3-Oxo-4,17-pregnadiene-20-carboxyl-CoA => 17-Hydroxy-3-oxo-4-pregnene-20-carboxyl-CoA. 3-Oxo-4,17-pregnadiene-20-carboxyl-CoA + H2O <=> 17-Hydroxy-3-oxo-4-pregnene-20-carboxyl-CoA (R13473, EC 4.2.1.-). Catalysed by 3-oxo-4,17-pregnadiene-20-carboxyl-CoA hydratase alpha subunit: NCTC10697_02070; 3-oxo-4,17-pregnadiene-20-carboxyl-CoA hydratase beta subunit: NCTC10697_02072.
17-Hydroxy-3-oxo-4-pregnene-20-carboxyl-CoA => Propanoyl-CoA + Androstenedione. 17-Hydroxy-3-oxo-4-pregnene-20-carboxyl-CoA <=> Androstenedione + Propanoyl-CoA (R13474, EC 4.1.3.-). Catalysed by 17-hydroxy-3-oxo-4-pregnene-20-carboxyl-CoA lyase: NCTC10697_02073.

This pathway is Steroid degradation - Pseudomonas taetrolens.
KEGG pathway ptae00984
Class: Metabolism > Xenobiotics biodegradation and metabolism
